One subsystem of EMBL GEMs Aeromonas eucrenophila CECT 4224, a genome-scale metabolic model of Aeromonas eucrenophila CECT 4224: 8 reactions and 6 genes.
The model file names no subsystems; reactions are grouped by the subsystem or pathway that their identifiers have in BiGG, VMH, KEGG or MetaCyc, so a group may be only a fragment of its pathway.

1. D Lysine2 oxoglutarate aminotransferase
   2-Oxoglutarate + D-Lysine <=> D-Glutamate + 6-Amino-2-oxohexanoate  (cytosol)
   Genes: WP_042639072.1

2. D Lysinepyruvate aminotransferase
   Pyruvate + D-Lysine <=> D-Alanine + 6-Amino-2-oxohexanoate  (cytosol)
   Genes: WP_042639072.1

3. Lysine oxygenase, EC 1.13.12.2
   L-Lysine + O2 => CO2 + H+ + H2O + 5-Aminopentanamide  (cytosol)
   Genes: WP_042642488.1

4. APENTAMAH, EC 3.5.1.30
   H2O + 5-Aminopentanamide => 5-Aminopentanoate + Ammonia  (cytosol)

5. 5-aminopentanoate:2-oxoglutarate aminotransferase, EC 2.6.1.48
   2-Oxoglutarate + 5-Aminopentanoate <=> L-Glutamate + 5-Oxopentanoate  (cytosol)
   Genes: WP_042639823.1

6. Glutarate-semialdehyde:NAD+ oxidoreductase, EC 1.2.1.20
   H2O + NAD+ + 5-Oxopentanoate => 2 H+ + NADH + Glutarate  (cytosol)
   Genes: WP_025328559.1 or WP_042639825.1

7. Glutaryl-CoA synthetase, EC 6.2.1.6
   ATP + CoA + Glutarate => ADP + Phosphate + Glutaryl-CoA  (cytosol)
   Genes: WP_042638718.1

8. Glutaryl-CoA dehydrogenase (citosol), EC 1.3.99.7
   FAD + H+ + Glutaryl-CoA => Crotonoyl-CoA + CO2 + FADH2  (cytosol)

Subsystem: Lysine metabolism